A pathway in Bos taurus.

How the pathway is wired (the order is not curated; it follows the arrows of the diagram):
1. Acetaminophen -> (1,4-benzoquinone, NAPQI)
2. Acetaminophen -> FAAH
3. Acetaminophen -| PTGS1
4. Acetaminophen -| PTGS2 (dashed line)
5. FAAH -> AM404
6. AM404 stimulates (TRPV1, CACNA1H)
7. AM404 -| Endocannabinoid reuptake
8. AM404 stimulates CB1
9. (TRPV1, CACNA1H) -> Analgesia
10. PTGS1 -> Antipyresis
11. PTGS2 -> Antipyresis
12. PTGS2 -> Endocannabinoid degradation
13. Endocannabinoid degradation -> Endocannabinoid concentration (anandimade and 2-AG)
14. Endocannabinoid concentration (anandimade and 2-AG) -> CB1
15. 1,4-benzoquinone -> KCNQ2
16. 1,4-benzoquinone -> KCNQ3
17. 1,4-benzoquinone -> TRPA1
18. KCNQ2 -> Hyperpolarization
19. Hyperpolarization -| Blood pressure (dashed line)
20. Hyperpolarization -> Anticonvulsant effect (dashed line)
21. Hyperpolarization -> Analgesia
22. KCNQ3 -> Hyperpolarization
23. TRPA1 -> Analgesia
24. TRPA1 -> Antipyresis

Members (9): HTR6, PTGS1, PTGS2, FAAH, TRPV1, CACNA1H, TRPA1, KCNQ2, KCNQ3

Compounds: GABA, Acetaminophen, AM404, CB1, 1,4-benzoquinone, NAPQI

Pathway name: Acetaminophen in analgesia and antipyresis
Organism: Bos taurus. WikiPathways WP5444.
This pathway was inferred from Homo sapiens pathway WP5444.gpml (WP5444_r140853) with a 100.0% conversion rate.
Classified as: neuron; GABAergic neuron; serotonergic neuron; paracetamol drug pathway; drug pathway; paracetamol response pathway

Plausible mechanisms of action for the pain-relieving and fever-reducing effects of acetaminophen, also known as paracetemol, Tylenol, or panadol.  This is based on Figure 2 of https://doi.org/10.1111/1440-1681.13392.

Diagram labels: Legend; Increase; Decrease; Liver; Rostral ventromedial medulla (RVM); Periaqueductal gray (PAG); Spinal cord; Descending serotonergic fibers; GABAergic neuron; Serotonergic neuron; Central nervous system (CNS); Peripheral nervous system (PNS)
Notes on components:
- HTR6: "HT-5" per main source; specified as "5-HT1A" (officially HTR1A) in PMID 15777873 cited in main source.
- PTGS1: "COX1" per source
- 1,4-benzoquinone: "p-BQ, benzoquinone" per source (DOI: 10.1111/1440-1681.13392)
- PTGS2: "COX2" per source
- CACNA1H: "T-type cav 3.2" per source (DOI: 10.1111/1440-1681.13392)
- KCNQ2: "Kv7.2" per source (DOI: 10.1111/1440-1681.13392)
- KCNQ3: "Kv7.3" per source (DOI: 10.1111/1440-1681.13392)
- NAPQI: "p-BQ, benzoquinone" per source (DOI: 10.1111/1440-1681.13392)
Literature for components:
- HTR6: PMID 15777873
References:
- Przybyla GW et al. (2021) Paracetamol - An old drug with new mechanisms of action. .
- Bonnefont J et al. (2005) Spinal 5-HT1A receptors differentially influence nociceptive processing according to the nature of the noxious stimulus in rats: effect of WAY-100635 on the antinociceptive activities of paracetamol, venlafaxine and 5-HT. Pain. PMID 15777873